EMBL GEMs Williamwhitmania taraxaci A7P 90m: Nucleotide Salvage Pathway
Organism: Williamwhitmania taraxaci A7P 90m
99 reactions and 48 genes.
The model file names no subsystems; reactions are grouped by the subsystem or pathway that their identifiers have in BiGG, VMH, KEGG or MetaCyc, so a group may be only a fragment of its pathway.

reaction | equation | compartment | EC | gene rule | PMID
2',3'-cyclic-nucleotide phosphodiesterase (UMP) (periplasm) | 2',3'-Cyclic UMP + H2O -> 3'-UMP + H+ | periplasm | 3.1.4.16 | WP_092439922.1 | -
3'-nucleotidase (UMP) (periplasm) | 3'-UMP + H2O -> Phosphate + Uridine | periplasm | 3.1.3.6 | WP_092439922.1 | -
2',3'-cyclic-nucleotide phosphodiesterase (CMP) (periplasm) | 2',3'-Cyclic CMP + H2O -> 3'-cmp + H+ | periplasm | 3.1.4.16 | WP_092439922.1 | -
3'-nucleotidase (CMP) (periplasm) | 3'-cmp + H2O -> Cytidine + Phosphate | periplasm | 3.1.3.6 | WP_092439922.1 | -
2',3'-cyclic-nucleotide phosphodiesterase (AMP) (periplasm) | 2',3'-Cyclic AMP + H2O -> 3'-AMP + H+ | periplasm | 3.1.4.16 | WP_092439922.1 | -
3'-nucleotidase (AMP) (periplasm) | 3'-AMP + H2O -> Adenosine + Phosphate | periplasm | 3.1.3.6 | WP_092439922.1 | -
2',3'-cyclic-nucleotide phosphodiesterase (GMP) (periplasm) | 2',3'-Cyclic GMP + H2O -> 3'-GMP + H+ | periplasm | 3.1.4.16 | WP_092439922.1 | -
3'-nucleotidase (GMP) (periplasm) | 3'-GMP + H2O -> Guanosine + Phosphate | periplasm | 3.1.3.6 | WP_092439922.1 | -
Adenylate kinase | AMP + ATP <-> 2 ADP | cytosol | 2.7.4.3 | WP_092434393.1 or WP_092436727.1 | -
Adentylate kinase (GTP) | AMP + GTP <-> ADP + GDP | cytosol | 2.7.4.4 | WP_092434393.1 or WP_092436727.1 or WP_092438288.1 | -
Adenylate cyclase | ATP -> CAMP + Diphosphate | cytosol | 4.6.1.1 | WP_092434563.1 or WP_092440225.1 | -
3',5'-cyclic-nucleotide phosphodiesterase | CAMP + H2O -> AMP + H+ | cytosol | 3.1.4.53 | WP_092437148.1 | -
AMP nucleosidase | AMP + H2O -> Adenine + Alpha-D-Ribose 5-phosphate | cytosol | 3.2.2.4 | WP_092437755.1 | -
Adenine deaminase | Adenine + H+ + H2O -> Hypoxanthine + Ammonium | cytosol | 3.5.4.2 | WP_092435181.1 | -
Hypoxanthine phosphoribosyltransferase (Hypoxanthine) | Hypoxanthine + 5-Phospho-alpha-D-ribose 1-diphosphate -> IMP + Diphosphate | cytosol | 2.4.2.8 | WP_092436725.1 | -
5'-nucleotidase (IMP) | H2O + IMP -> Inosine + Phosphate | cytosol | 3.1.3.5 | WP_092438309.1 | -
Purine-nucleoside phosphorylase (Inosine) | Inosine + Phosphate <-> Hypoxanthine + Alpha-D-Ribose 1-phosphate | cytosol | 2.4.2.15 | WP_092440190.1 | -
Purine-nucleoside phosphorylase (Deoxyinosine) | Deoxyinosine + Phosphate <-> 2-Deoxy-D-ribose 1-phosphate + Hypoxanthine | cytosol | 2.4.2.4 | WP_092440190.1 | -
Deoxyuridine phosphorylase | Deoxyuridine + Phosphate <-> 2-Deoxy-D-ribose 1-phosphate + Uracil | cytosol | 2.4.2.4 | WP_092440190.1 | -
Purine-nucleoside phosphorylase (Deoxyadenosine) | Deoxyadenosine + Phosphate <-> 2-Deoxy-D-ribose 1-phosphate + Adenine | cytosol | 2.4.2.1 | WP_092440190.1 | -
Purine-nucleoside phosphorylase (Deoxyguanosine) | Deoxyguanosine + Phosphate <-> 2-Deoxy-D-ribose 1-phosphate + Guanine | cytosol | 2.4.2.4 | WP_092440190.1 | -
Guanine phosphoribosyltransferase | Guanine + 5-Phospho-alpha-D-ribose 1-diphosphate -> GMP + Diphosphate | cytosol | 2.4.2.8 | WP_092436725.1 | -
Guanylate kinase (GMP:ATP) | ATP + GMP <-> ADP + GDP | cytosol | 2.7.4.8 | WP_092436287.1 or WP_092438288.1 | -
5'-nucleotidase (GMP) | GMP + H2O -> Guanosine + Phosphate | cytosol | 3.1.3.5 | WP_092438309.1 or WP_092439922.1 | -
Purine-nucleoside phosphorylase (Guanosine) | Guanosine + Phosphate <-> Guanine + Alpha-D-Ribose 1-phosphate | cytosol | 2.4.2.15 | WP_092440190.1 | -
Purine-nucleoside phosphorylase (Adenosine) | Adenosine + Phosphate <-> Adenine + Alpha-D-Ribose 1-phosphate | cytosol | 2.4.2.1 | WP_092440190.1 | -
Purine-nucleoside phosphorylase (Xanthosine) | Phosphate + Xanthosine <-> Alpha-D-Ribose 1-phosphate + Xanthine | cytosol | 2.4.2.1 | WP_092440190.1 | -
Pyrimidine-nucleoside phosphorylase (uracil) | Phosphate + Uridine <-> Alpha-D-Ribose 1-phosphate + Uracil | cytosol | 2.4.2.3 | WP_092434478.1 | -
Uracil phosphoribosyltransferase | 5-Phospho-alpha-D-ribose 1-diphosphate + Uracil -> Diphosphate + UMP | cytosol | 2.4.2.9 | WP_092440182.1 | -
5'-nucleotidase (UMP) | H2O + UMP -> Phosphate + Uridine | cytosol | 3.1.3.5 | WP_092437335.1 or WP_092438309.1 or WP_092439922.1 | -
Uridine kinase  ATPUridine | ATP + Uridine -> ADP + H+ + UMP | cytosol | 2.7.1.48 | WP_092436456.1 or WP_092438397.1 | -
UMP kinase | ATP + UMP <-> ADP + UDP | cytosol | 2.7.4.4 | WP_092434393.1 or WP_092438170.1 or WP_092439986.1 | -
Uridine kinase (GTP:Uridine) | GTP + Uridine -> GDP + H+ + UMP | cytosol | 2.7.1.48 | WP_092436456.1 or WP_092438397.1 | -
Ap4A synthetase | 2 ATP + H+ -> P1,P4-Bis(5'-adenosyl) tetraphosphate + Diphosphate | cytosol | 2.7.7 | WP_092436697.1 | -
Ap4A hydrolase | P1,P4-Bis(5'-adenosyl) tetraphosphate + H2O -> 2 ADP + 2 H+ | cytosol | 3.6.1.41 | WP_092439813.1 | -
ATP amine hydrolysis (spontaneous) | ATP + H+ + H2O -> ITP + Ammonium | cytosol | 3.5.4.18 | none (spontaneous) | -
Adentylate kinase (ITP) | AMP + ITP <-> ADP + IDP | cytosol | - | WP_092434393.1 or WP_092436727.1 | -
Nucleoside-triphosphatase (ITP) | H2O + ITP -> H+ + IDP + Phosphate | cytosol | 3.6.1.5 | WP_092435267.1 | -
Nucleoside triphosphate pyrophosphorylase (itp) | H2O + ITP -> H+ + IMP + Diphosphate | cytosol | 3.6.1.8 | WP_092439352.1 or WP_092439473.1 | -
Cytidylate kinase (CMP) | ATP + CMP <-> ADP + CDP | cytosol | 2.7.4.25 | WP_092434393.1 or WP_092438170.1 | -
Nucleoside-diphosphate kinase (ATP:CDP) | ATP + CDP <-> ADP + CTP | cytosol | 2.7.4.6 | WP_092439936.1 | -
Nucleoside-triphosphatase (CTP) | CTP + H2O -> CDP + H+ + Phosphate | cytosol | 3.6.1.5 | WP_092435267.1 | -
Pyruvate kinase(4) | CDP + H+ + Phosphoenolpyruvate -> CTP + Pyruvate | cytosol | 2.7.1.40 | WP_092435377.1 | -
Nucleoside triphosphate pyrophosphorylase (ctp) | CTP + H2O -> CMP + H+ + Diphosphate | cytosol | 3.6.1.8 | WP_092439473.1 | -
Ribonucleoside-diphosphate reductase (CDP) | CDP + Reduced thioredoxin -> DCDP + H2O + Oxidized thioredoxin | cytosol | 1.17.4.1 | WP_092437891.1 or WP_092440024.1 or WP_092440805.1 | -
Cytidylate kinase (dCMP) | ATP + DCMP <-> ADP + DCDP | cytosol | 2.7.4.25 | WP_092434393.1 or WP_092438170.1 | -
Nucleoside-diphosphate kinase (ATP:dCDP) | ATP + DCDP <-> ADP + DCTP | cytosol | 2.7.4.6 | WP_092439936.1 | -
Nucleoside triphosphate pyrophosphorylase (dctp) | DCTP + H2O -> DCMP + H+ + Diphosphate | cytosol | 3.6.1.65 | WP_092439473.1 | -
5'-nucleotidase (dCMP) | DCMP + H2O -> Deoxycytidine + Phosphate | cytosol | 3.1.3.89 | WP_092438309.1 or WP_092439922.1 | -
Deoxycytidine deaminase | Deoxycytidine + H+ + H2O -> Deoxyuridine + Ammonium | cytosol | 3.5.4.5 | WP_092434559.1 | -
Deoxyuridine kinase (ATP:Deoxyuridine) | ATP + Deoxyuridine -> ADP + DUMP + H+ | cytosol | 2.7.1.21 | WP_092437327.1 | -
5'-nucleotidase (dUMP) | DUMP + H2O -> Deoxyuridine + Phosphate | cytosol | 3.1.3.89 | WP_092437335.1 or WP_092438309.1 or WP_092439922.1 | -
Thymidylate synthase | DUMP + 5,10-Methylenetetrahydrofolate -> 7,8-Dihydrofolate + DTMP | cytosol | 2.1.1.45 | WP_092439304.1 or WP_092439569.1 | -
DTMP kinase | ATP + DTMP <-> ADP + DTDP | cytosol | 2.7.4.9 | WP_092437267.1 | -
Nucleoside-diphosphate kinase (ATP:dTDP) | ATP + DTDP <-> ADP + DTTP | cytosol | 2.7.4.6 | WP_092439936.1 | -
Nucleoside triphosphate pyrophosphorylase (dttp) | DTTP + H2O -> DTMP + H+ + Diphosphate | cytosol | 3.6.1.19 | WP_092439473.1 | -
5'-nucleotidase (dTMP) | DTMP + H2O -> Phosphate + Thymidine | cytosol | 3.1.3.89 | WP_092437335.1 or WP_092438309.1 or WP_092439922.1 | -
Thymidine kinase (ATP:thymidine) | ATP + Thymidine -> ADP + DTMP + H+ | cytosol | 2.7.1.21 | WP_092437327.1 | -
Uridylate kinase (dUMP) | ATP + DUMP <-> ADP + DUDP | cytosol | 2.7.4.9 | WP_092438170.1 or WP_092439986.1 | -
Nucleoside-diphosphate kinase (ATP:dUDP) | ATP + DUDP <-> ADP + DUTP | cytosol | 2.7.4.6 | WP_092439936.1 | -
DUTP diphosphatase | DUTP + H2O -> DUMP + H+ + Diphosphate | cytosol | 3.6.1.23 | WP_092435159.1 | -
Diguanylate cyclase | 2 GTP -> 2 Diphosphate + Cyclic diguanosine monophosphate | cytosol | - | WP_092435949.1 or WP_092437363.1 or WP_092437821.1 or WP_092439078.1 or WP_092439788.1 or WP_092440971.1 | -
GTP diphosphohydrolase | GTP + 2 H2O -> GMP + 2 H+ + 2 Phosphate | cytosol | 3.6.1.5 | WP_092437181.1 | -
GTP amine hydrolysis (spontaneous) | GTP + H+ + H2O -> Ammonium + XTP | cytosol | - | none (spontaneous) | -
Nucleoside triphosphate pyrophosphorylase (xtp) | H2O + XTP -> H+ + Diphosphate + Xanthosine 5'-phosphate | cytosol | 3.6.1.66 | WP_092439352.1 | -
5'-nucleotidase (XMP) | H2O + Xanthosine 5'-phosphate -> Phosphate + Xanthosine | cytosol | 3.1.3.5 | WP_092438309.1 or WP_092439922.1 | -
Linear diguanylate phosphodiesterase | H2O + 5-Phosphoguanylyl(3->5)guanosine -> 2 GMP + H+ | cytosol | - | - | -
Nucleoside-diphosphate kinase (ATP:GDP) | ATP + GDP <-> ADP + GTP | cytosol | 2.7.4.6 | WP_092439936.1 | -
Nucleoside-diphosphate kinase (ATP:UDP) | ATP + UDP <-> ADP + UTP | cytosol | 2.7.4.6 | WP_092439936.1 | -
Nucleoside triphosphate pyrophosphorylase (utp) | H2O + UTP -> H+ + Diphosphate + UMP | cytosol | 3.6.1.8 | WP_092439473.1 | -
Ribonucleoside-triphosphate reductase (UTP) (flavodoxin) | UTP + Flavodoxin (reduced) - obsolete -> DUTP + H2O + Flavodoxin (oxidized) - obsolete | cytosol | - | - | -
Nicotinate-nucleotide adenylyltransferase | ATP + H+ + Nicotinate D-ribonucleotide <-> Deamino-NAD+ + Diphosphate | cytosol | 2.7.7.18 | WP_092438286.1 | -
5'-nucleotidase (CMP) | CMP + H2O -> Cytidine + Phosphate | cytosol | 3.1.3.91 | WP_092438309.1 or WP_092439922.1 | -
Cytidine deaminase | Cytidine + H+ + H2O -> Ammonium + Uridine | cytosol | 3.5.4.5 | WP_092434559.1 | -
ATP:cytidine 5'-phosphotransferase | ATP + Cytidine -> ADP + CMP + H+ | cytosol | 2.7.1.48 | WP_092436456.1 | -
Cytidine kinase (GTP) | Cytidine + GTP -> CMP + GDP + H+ | cytosol | 2.7.1.48 | WP_092436456.1 or WP_092438397.1 | -
5'-nucleotidase (AMP) | AMP + H2O -> Adenosine + Phosphate | cytosol | 3.1.3.5 | WP_092438309.1 or WP_092439922.1 | -
Adenosine deaminase | Adenosine + H+ + H2O -> Inosine + Ammonium | cytosol | 3.5.4.4 | WP_092439529.1 | -
Adenosine kinase | Adenosine + ATP -> ADP + AMP + H+ | cytosol | 2.7.1.74 | WP_092435861.1 or WP_092436727.1 | -
Nucleoside-triphosphatase (GTP) | GTP + H2O -> GDP + H+ + Phosphate | cytosol | 3.6.5.6 | WP_092435267.1 | -
Nucleoside triphosphate pyrophosphorylase (gtp) | GTP + H2O -> GMP + H+ + Diphosphate | cytosol | 3.6.1.8 | WP_092439473.1 | -
Nucleoside triphosphate pyrophosphorylase (atp) | ATP + H2O -> AMP + H+ + Diphosphate | cytosol | 3.6.1.8 | WP_092439473.1 | -
Pyruvate kinase(2) | H+ + Phosphoenolpyruvate + UDP -> Pyruvate + UTP | cytosol | 2.7.1.40 | WP_092435377.1 | -
Pyruvate kinase(3) | GDP + H+ + Phosphoenolpyruvate -> GTP + Pyruvate | cytosol | 2.7.1.40 | WP_092435377.1 | -
Ribonucleoside-diphosphate reductase (ADP) | ADP + Reduced thioredoxin -> DADP + H2O + Oxidized thioredoxin | cytosol | 1.17.4.1 | WP_092437891.1 or WP_092440024.1 or WP_092440805.1 | -
Deoxyadenylate kinase | ATP + DAMP <-> ADP + DADP | cytosol | 2.7.4.3 | WP_092434393.1 or WP_092434649.1 or WP_092436727.1 | -
Nucleoside-diphosphate kinase (ATP:dADP) | ATP + DADP <-> ADP + DATP | cytosol | 2.7.4.6 | WP_092439936.1 | -
DATP amine hydrolysis (spontaneous) | DATP + H+ + H2O -> DITP + Ammonium | cytosol | - | none (spontaneous) | -
Nucleoside triphosphate pyrophosphorylase (ditp) | DITP + H2O -> DIMP + H+ + Diphosphate | cytosol | 3.6.1.66 | WP_092439352.1 or WP_092439473.1 | -
5'-nucleotidase (dIMP) | DIMP + H2O -> Deoxyinosine + Phosphate | cytosol | - | WP_092438309.1 | -
Nucleoside triphosphate pyrophosphorylase (datp) | DATP + H2O -> DAMP + H+ + Diphosphate | cytosol | 3.6.1.19 | WP_092439473.1 | -
5'-nucleotidase (dAMP) | DAMP + H2O -> Deoxyadenosine + Phosphate | cytosol | 3.1.3.89 | WP_092438309.1 or WP_092439922.1 | -
Ribonucleoside-diphosphate reductase (GDP) | GDP + Reduced thioredoxin -> DGDP + H2O + Oxidized thioredoxin | cytosol | 1.17.4.1 | WP_092437891.1 or WP_092440024.1 or WP_092440805.1 | -
Deoxyguanylate kinase (dGMP:ATP) | ATP + DGMP <-> ADP + DGDP | cytosol | 2.7.4.8 | WP_092436287.1 or WP_092438288.1 | -
Nucleoside-diphosphate kinase (ATP:dGDP) | ATP + DGDP <-> ADP + DGTP | cytosol | 2.7.4.6 | WP_092439936.1 | -
Nucleoside triphosphate pyrophosphorylase (dgtp) | DGTP + H2O -> DGMP + H+ + Diphosphate | cytosol | 3.6.1.19 | WP_092439473.1 | -
5'-nucleotidase (dGMP) | DGMP + H2O -> Deoxyguanosine + Phosphate | cytosol | 3.1.3.89 | WP_092438309.1 or WP_092439922.1 | -
Nucleoside triphosphate tripolyhydrolase | DGTP + H2O -> Deoxyguanosine + Inorganic triphosphate | cytosol | 3.1.5.1 | WP_092435881.1 | -
Ribonucleoside-diphosphate reductase (UDP) | Reduced thioredoxin + UDP -> DUDP + H2O + Oxidized thioredoxin | cytosol | 1.17.4.1 | WP_092437891.1 or WP_092440024.1 or WP_092440805.1 | -

Genes: WP_092439922.1, WP_092439529.1, WP_092435181.1, WP_092434393.1, WP_092436727.1, WP_092438288.1, WP_092434563.1, WP_092440225.1, WP_092435861.1, WP_092437755.1, WP_092439813.1, WP_092436697.1, WP_092434559.1, WP_092436456.1, WP_092438397.1, WP_092438170.1, WP_092434649.1, WP_092436287.1, WP_092435949.1, WP_092437363.1, WP_092437821.1, WP_092439078.1, WP_092439788.1, WP_092440971.1, WP_092437267.1, WP_092437327.1, WP_092440190.1, WP_092435159.1, WP_092437181.1, WP_092436725.1, WP_092439936.1, WP_092438286.1, WP_092437335.1, WP_092438309.1, WP_092435267.1, WP_092439473.1, WP_092439352.1, WP_092435881.1, WP_092437148.1, WP_092435377.1, WP_092434478.1, WP_092437891.1, WP_092440024.1, WP_092440805.1, WP_092439304.1, WP_092439569.1, WP_092439986.1, WP_092440182.1